EMBL GEMs Saccharomonospora marina XMU15: Aromatic Compounds Degradation, B Ketoadipate pathway
Organism: Saccharomonospora marina XMU15
13 reactions and 17 genes.
The model file names no subsystems; reactions are grouped by the subsystem or pathway that their identifiers have in BiGG, VMH, KEGG or MetaCyc, so a group may be only a fragment of its pathway.

- 4-Hydroxybenzoate + H+ + NADPH + O2 => H2O + NADP+ + 3,4-Dihydroxybenzoate in the cytosol. 4 hydroxybenzoate NADPHoxygen oxidoreductase  3 hydroxylating (EC 1.14.13.33), encoded by WP_009156637.1.
- O2 + 3,4-Dihydroxybenzoate => 2 H+ + Cis,cis-Butadiene-1,2,4-tricarboxylate in the cytosol. Protocatechuate 3 4 dioxygenase (EC 1.13.11.3), encoded by WP_009153396.1 and WP_009153397.1.
- H+ + Cis,cis-Butadiene-1,2,4-tricarboxylate => 4-Carboxymuconolactone in the cytosol. MUCCY kt (EC 5.5.1.2), encoded by WP_009153398.1.
- H+ + 4-Carboxymuconolactone => CO2 + 5-Oxo-4,5-dihydrofuran-2-acetate in the cytosol. 4CMLCL kt (EC 4.1.1.44), encoded by WP_009153400.1.
- Mucolactone <=> 5-Oxo-4,5-dihydrofuran-2-acetate in the cytosol. Mucolactone isomerase (EC 5.3.3.4), encoded by WP_009154634.1.
- H2O + 5-Oxo-4,5-dihydrofuran-2-acetate => H+ + 3-Oxoadipate in the cytosol. 3-oxoadipate enol-lactone hydrolase (EC 3.1.1.24), encoded by WP_009153399.1.
- Succinyl-CoA + 3-Oxoadipate => 3-Oxoadipyl-CoA + Succinate in the cytosol. 3-oxoadipate CoA-transferase (EC 2.8.3.6), encoded by WP_009155574.1 and WP_009155575.1.
- H+ + NADH + O2 + Benzoate => NAD+ + Cis-1,2-Dihydroxycyclohexa-3,5-diene-1-carboxylate in the cytosol. Benzoate 1,2-dioxygenase (EC 1.14.12.10), no gene assigned.
- NAD+ + Cis-1,2-Dihydroxycyclohexa-3,5-diene-1-carboxylate => CO2 + NADH + Catechol in the cytosol. 1,2-dihydrodihydroxybenzoate dehydrogenase (EC 1.3.1.25), encoded by WP_009156215.1 or WP_040926130.1.
- O2 + Catechol => 2 H+ + Cis,cis-Muconate in the cytosol. Catechol 1,2-dioxygenase; (EC 1.13.11.1), encoded by WP_009154632.1 or WP_009155198.1.
- H+ + Cis,cis-Muconate <=> Mucolactone in the cytosol. Muconate cycloisomerase (EC 5.5.1.1), encoded by WP_009154633.1.
- 3-Dehydroshikimate => H2O + 3,4-Dihydroxybenzoate in the cytosol. Dehydroshikimate dehydratase (EC 4.2.1.118), encoded by WP_009156460.1.
- H+ + NADH + O2 + Vanillate => Formaldehyde + H2O + NAD+ + 3,4-Dihydroxybenzoate in the cytosol. Vanillateoxygen oxidoreductase  demethylating (EC 1.14.13.82), encoded by WP_009152338.1 and WP_083840850.1.

Genes: WP_009155574.1, WP_009155575.1, WP_009153400.1, WP_009156637.1, WP_009156215.1, WP_040926130.1, WP_009154632.1, WP_009155198.1, WP_009156460.1, WP_009154633.1, WP_009153398.1, WP_009154634.1, WP_009153399.1, WP_009153396.1, WP_009153397.1, WP_009152338.1, WP_083840850.1